One subsystem of Gut microbiome atlas model msp_1999, a genome-scale metabolic model of unclassified ML615J-28 Tenericutes (metagenomic species pangenome msp_1999): 3 reactions.
The model file names no subsystems; reactions are grouped by the subsystem or pathway that their identifiers have in BiGG, VMH, KEGG or MetaCyc, so a group may be only a fragment of its pathway.

1. L-Glutamate racemase, EC 5.1.1.3
   L-Glutamate ⇌ D-Glutamate  (cytosol)

2. UDP-N-acetylmuramoyl-L-alanine:D-glutamate ligase(ADP-forming), EC 6.3.2.9
   ATP + D-Glutamate + UDP-N-acetylmuramoyl-L-alanine → ADP + Phosphate + H+ + UDP-N-acetylmuramoyl-L-alanyl-D-glutamate  (cytosol)

3. UDP-N-acetylmuramate:L-alanine ligase (ADP-forming), EC 6.3.2.8
   ATP + L-Alanine + UDP-MurNAc → ADP + Phosphate + H+ + UDP-N-acetylmuramoyl-L-alanine  (cytosol)

Subsystem: D-Glutamine and D-glutamate metabolism